One subsystem of EMBL GEMs Deinococcus radiodurans R1, a genome-scale metabolic model of Deinococcus radiodurans R1: 10 reactions and 12 genes.
The model file names no subsystems; reactions are grouped by the subsystem or pathway that their identifiers have in BiGG, VMH, KEGG or MetaCyc, so a group may be only a fragment of its pathway.

- L-Alanine + Glyoxylate ⇌ Glycine + Pyruvate in the cytosol. Alanine glyoxylate aminotransferase  irreversible (EC 2.6.1.44), encoded by NP_296185.1.
- L-Serine + 5,6,7,8-Tetrahydrofolate ⇌ Glycine + H2O + 5,10-Methylenetetrahydrofolate in the cytosol. Glycine hydroxymethyltransferase, reversible (EC 2.1.2.1), encoded by NP_293764.1.
- Acetyl-CoA + Glycine ⇌ L-2-Amino-3-oxobutanoate + CoA in the cytosol. Glycine C-acetyltransferase (EC 2.3.1.37), encoded by NP_296067.1.
- NADP+ + D-Serine ⇌ 2-Aminomalonate semialdehyde + H+ + NADPH in the cytosol. D-serine dehydrogenase, encoded by NP_295190.1.
- NADP+ + L-Serine ⇌ 2-Aminomalonate semialdehyde + H+ + NADPH in the cytosol. L-serine dehydrogenase (EC 1.1.1.276), encoded by NP_295190.1 or NP_295661.1.
- ATP + (R)-Glycerate → D-Glycerate 2-phosphate + ADP + H+ in the cytosol. Glycerate kinase (EC 2.7.1.31), encoded by NP_294881.1.
- 3-Phospho-D-glycerate + NAD+ → 3-Phosphohydroxypyruvate + H+ + NADH in the cytosol. Phosphoglycerate dehydrogenase (EC 1.1.1.95), encoded by NP_295015.1 or NP_295424.1.
- 3-Phosphohydroxypyruvate + L-Glutamate → 2-Oxoglutarate + O-Phospho-L-serine in the cytosol. Phosphoserine transaminase (EC 2.6.1.52), no gene assigned.
- L-Serine → Ammonium + Pyruvate in the cytosol. L-serine deaminase (EC 4.3.1.19), encoded by NP_294290.2 or (NP_294100.1 and NP_294220.1).
- NAD+ + L-Threonine → L-2-Amino-3-oxobutanoate + H+ + NADH in the cytosol. L-threonine dehydrogenase (EC 1.1.1.103), encoded by NP_295385.2.

Genes: NP_296185.1, NP_295190.1, NP_293764.1, NP_296067.1, NP_294881.1, NP_295661.1, NP_295015.1, NP_295424.1, NP_294290.2, NP_294100.1, NP_294220.1, NP_295385.2

Subsystem: Glycine and Serine Metabolism